Organism: Punica granatum
Source: MapMan bin assignment (PLAZA 5.0)

Transcription factor (1):
PGR042G3480

MapMan bin: Nutrient uptake > nitrogen assimilation > nitrate uptake system > nitrate-CPK-NLP signalling network
Identifier: 25.1.2.4
Parent bin: Nutrient uptake > nitrogen assimilation > nitrate uptake system
Child terms with annotated genes: Nutrient uptake > nitrogen assimilation > nitrate uptake system > nitrate-CPK-NLP signalling network > transcription factor (NLP6/7) (1)
